Organism: Elaeis guineensis
Source: OilpalmCyc enzyme list, placed on PMN pathways by enzyme name (computationally predicted pathway/genome database)

Reactions in order:
1. (+)-7-epi-jasmonoyl-L-isoleucine + NADPH + dioxygen + H+ => (+)-7-epi-12-hydroxyjasmonoyl-L-isoleucine + NADP+ + H2O (EC 1.14.13)
   enzyme: jasmonoyl-L-amino acid 12-hydroxylase, encoded by p5.00_sc00123_p0026, p5.00_sc00125_p0029, p5.00_sc00014_p0069, p5.00_sc00001_p0951, p5.00_sc00324_p0005, p5.00_sc00324_p0006, p5.00_sc00032_p0062, p5.00_sc00040_p0019
2. (+)-7-epi-12-hydroxyjasmonoyl-L-isoleucine + a reduced [NADPH-hemoprotein reductase] + dioxygen => (+)-7-epi-12-oxojasmonoyl-L-isoleucine + an oxidized [NADPH-hemoprotein reductase] + 2 H2O
   no enzyme is linked to this step in the database
3. (+)-7-epi-12-oxojasmonoyl-L-isoleucine + a reduced [NADPH-hemoprotein reductase] + dioxygen => (+)-7-epi-12-hydroxy-12-oxojasmonoyl-L-isoleucine + H2O + an oxidized [NADPH-hemoprotein reductase] + H+
   no enzyme is linked to this step in the database
4. (+)-7-epi-12-hydroxyjasmonoyl-L-isoleucine + H2O => cis-tuberonic acid + L-isoleucine (EC 3.5.1.127)
   enzyme: jasmonoyl-L-isoleucine hydrolase, encoded by p5.00_sc00126_p0056, p5.00_sc00176_p0002, p5.00_sc00018_p0146, p5.00_sc00020_p0008, p5.00_sc00301_p0007, p5.00_sc00002_p0467, p5.00_sc00028_p0096
   follows step 1
5. UDP-α-D-glucose + cis-tuberonic acid => cis-tuberonic acid glucoside + UDP + H+ (EC 2.4.1.-)
   no enzyme is linked to this step in the database
6. tuberonic acid + 3'-phosphoadenylyl-sulfate => adenosine 3',5'-bisphosphate + a 12-hydroxyjasmonate sulfate + H+ (EC 2.8.2)
   enzyme: 12-hydroxyjasmonate sulfotransferase, encoded by p5.00_sc00113_p0023, p5.00_sc00113_p0024, p5.00_sc00001_p0625, p5.00_sc00001_p0626, p5.00_sc01078_p0001
   follows step 4

Genes (20): p5.00_sc00123_p0026, p5.00_sc00125_p0029, p5.00_sc00014_p0069, p5.00_sc00001_p0951, p5.00_sc00324_p0005, p5.00_sc00324_p0006, p5.00_sc00032_p0062, p5.00_sc00040_p0019, p5.00_sc00126_p0056, p5.00_sc00176_p0002, p5.00_sc00018_p0146, p5.00_sc00020_p0008, p5.00_sc00301_p0007, p5.00_sc00002_p0467, p5.00_sc00028_p0096, p5.00_sc00113_p0023, p5.00_sc00113_p0024, p5.00_sc00001_p0625, p5.00_sc00001_p0626, p5.00_sc01078_p0001

The pathway described above is: jasmonoyl-L-isoleucine inactivation

Identifier: PWY-7859
Pathway class: Metabolite Inactivation
Linked pathways: (+)-7-epi-jasmonoyl-L-isoleucine -> jasmonoyl-amino acid conjugates biosynthesis I
Expected taxonomic range: Viridiplantae
Expected taxonomic range: Viridiplantae
References: PMID 27459369, 17995915, 21576464, 25210037, 24467969, 12637544

Summary (from the reference record of this pathway):
Jasmonates, including the conjugate jasmonoyl-L-isoleucine (JA-ILe), are an important class of compounds, related to jasmonic acid, found in many, if not all, plant species. These compounds may participate in a number of biological processes including resistance to herbivores and some pathogens, senescence, reproductive development, and protection against ozone [PMID 16807821, 17513307, 19025383]. The hormonal action of jasmonate is controlled by the precise balance between its biosynthesis and inactivation. One of the main inactivation pathways is the oxidation of jasmonoyl-L-isoleucine at the C-12 position. Three successive oxidation steps, catalyzed by cytochromes P450 CYP94B3 and CYP94C1, can convert the compound to (+)-7-epi-12-hydroxyjasmonoyl-L-isoleucine (12-OHJA), (+)-7-epi-12-oxojasmonoyl-L-isoleucine and (+)-7-epi-12-hydroxy-12-oxojasmonoyl-L-isoleucine [PMID 22215670, 26164240]. The biological role of 12-OHJA is ambiguous. It has been shown to induce tuber formation in potatoes. It appears not to effect root growth and germination in tomato [PMID 17995915], although it does prompt distinct sets of transcriptional changes in that plant [PMID 17995915]. 12OH-JA-Ile is less effective than JA-Ile in promoting COI1-JAZ interaction, although it still maintains some activity as a receptor ligand [PMID 21576464]. 12COOH-JA-Ile, on the other hand, is completely inactive in promoting COI1-JAZ interaction [PMID 25210037]. A branching point exists at the level of (+)-7-epi-12-hydroxyjasmonoyl-L-isoleucine due to the action of hydrolases encoded by the ILL4 and ILL6 genes, which liberate the isoleucyl group, generating cis-tuberonic acid, which so far appears to be inactive. cis-tuberonic acid is known to be sulfated into a 12-hydroxyjasmonate sulfate (12-OHJA) [PMID 17995915] and glucosylated into cis-tuberonic acid glucoside [PMID 24467969]. No biological activity has been attributed to the sulfated 12-OHJA derivative. Unlike methyl JA, a 12-hydroxyjasmonate sulfate does not inhibit germination or root elongation in tomato seedlings [PMID 17995915]. Its fate is also not clear, but it is not likely to be a hydrolyzable storage form of hydroxyjasmonate because the Arabidopsis genome is not predicted to encode sulfatases [PMID 12637544].
